# Carbon fixation pathways in prokaryotes - Sporosarcina trichiuri
KEGG pathway strb00720
Organism: Sporosarcina trichiuri (Prokaryotes > Bacteria > Bacilli > Sporosarcina)
Projected from a reference pathway through KEGG orthologs, so not all of it need apply to this organism.
Only part of this genome's gene assignments is listed here.
Class: Metabolism > Energy metabolism

[Reductive citrate cycle (Arnon-Buchanan cycle) (module M00173, partly present)]
1. Acetyl-CoA => Pyruvate. Reaction R01196 or R10866.
2. Pyruvate => Phosphoenolpyruvate. Reaction R00199 or R00206.
3. Phosphoenolpyruvate => Oxaloacetate. Reaction R00345.
- Alternative to steps 2-3: Pyruvate => Oxaloacetate. ATP + Pyruvate + HCO3- <=> ADP + Orthophosphate + Oxaloacetate (R00344, EC 6.4.1.1). Catalysed by pyruvate carboxylase: pyc (QWT68_07665).
4. Oxaloacetate => (S)-Malate. (S)-Malate + NAD+ <=> Oxaloacetate + NADH + H+ (R00342, EC 1.1.1.37). Catalysed by malate dehydrogenase: mdh (QWT68_03095).
5. (S)-Malate <=> Fumarate. (S)-Malate <=> Fumarate + H2O (R01082, EC 4.2.1.2). Catalysed by fumarate hydratase, class II: fumC (QWT68_13780).
6. Fumarate <=> Succinate. Quinone + Succinate <=> Hydroquinone + Fumarate (R02164, EC 1.3.5.1). Catalysed by succinate dehydrogenase flavoprotein subunit: sdhA (QWT68_03390); succinate dehydrogenase iron-sulfur subunit: sdhB (QWT68_03395).
7. Succinate => Succinyl-CoA. ATP + Succinate + CoA <=> ADP + Orthophosphate + Succinyl-CoA (R00405, EC 6.2.1.5). Catalysed by succinyl-CoA synthetase alpha subunit: sucD (QWT68_07135); succinyl-CoA synthetase beta subunit: sucC (QWT68_07140).
8. Succinyl-CoA => 2-Oxoglutarate. Reaction R01197.
9. 2-Oxoglutarate => Isocitrate. Isocitrate + NADP+ <=> 2-Oxoglutarate + CO2 + NADPH + H+ (R00267, EC 1.1.1.42). Catalysed by isocitrate dehydrogenase: icd (QWT68_03090).
10. Isocitrate => cis-Aconitate. Isocitrate <=> cis-Aconitate + H2O (R01900, EC 4.2.1.3). Catalysed by aconitate hydratase A / 2-methylisocitrate dehydratase: acnA (QWT68_04925).
11. cis-Aconitate => Citrate. Citrate <=> cis-Aconitate + H2O (R01325, EC 4.2.1.3). Catalysed by aconitate hydratase A / 2-methylisocitrate dehydratase: acnA.
12. Citrate => (3S)-Citryl-CoA. Reaction R01322.
13. (3S)-Citryl-CoA => Oxaloacetate + Acetyl-CoA. Reaction R00354.

[Further reactions]
- Acetyl-CoA => Malonyl-CoA. ATP + Acetyl-CoA + HCO3- <=> ADP + Orthophosphate + Malonyl-CoA (R00742, EC 6.4.1.2). Catalysed by acetyl-CoA carboxylase, biotin carboxylase subunit: accC (QWT68_05490); acetyl-CoA carboxylase carboxyl transferase subunit beta: accD (QWT68_03055).
- (S)-Methylmalonyl-CoA => (R)-Methylmalonyl-CoA. (R)-Methylmalonyl-CoA <=> (S)-Methylmalonyl-CoA (R02765, EC 5.1.99.1). Catalysed by methylmalonyl-CoA/ethylmalonyl-CoA epimerase: mce (QWT68_05345).
- 10-Formyltetrahydrofolate => 5,10-Methenyltetrahydrofolate. 5,10-Methenyltetrahydrofolate + H2O <=> 10-Formyltetrahydrofolate + H+ (R01655, EC 3.5.4.9). Catalysed by methylenetetrahydrofolate dehydrogenase (NADP+) / methenyltetrahydrofolate cyclohydrolase: folD (QWT68_05475).
- 5,10-Methenyltetrahydrofolate => 5,10-Methylenetetrahydrofolate. 5,10-Methylenetetrahydrofolate + NADP+ <=> 5,10-Methenyltetrahydrofolate + NADPH (R01220, EC 1.5.1.5). Catalysed by methylenetetrahydrofolate dehydrogenase (NADP+) / methenyltetrahydrofolate cyclohydrolase: folD.
- Acetate => Acetyl-CoA. ATP + Acetate + CoA <=> AMP + Diphosphate + Acetyl-CoA (R00235, EC 6.2.1.1). Catalysed by acetyl-CoA synthetase: QWT68_02980.
